A KEGG organism pathway
Organism: Adhaeribacter radiodurans (Prokaryotes > Bacteria > Bacteroidota > Adhaeribacter)
Genes are placed on KEGG's reference pathway by orthology. The organism may not use every step.

Interactions and regulation (reference wiring, genes placed by orthology)
Key: -> activation, -| inhibition, => induced expression, =| repressed expression, --- binding, -+- dissociation, ..> indirect effect, -/- lost interaction, ... state change.
HUW48_10070 [acrA] group (HUW48_10070 [acrA], HUW48_11755 [acrA], HUW48_13145 [acrA], HUW48_15295 [acrA], HUW48_17320 [acrA], HUW48_21395 [acrA]) --- HUW48_10075 [acrB] group (HUW48_10075 [acrB], HUW48_11760 [acrB], HUW48_13150 [acrB], HUW48_15290 [acrB], HUW48_17315 [acrB], HUW48_21390 [acrB])
the complex of HUW48_10070 [acrA] group + HUW48_10075 [acrB] group --- HUW48_10080 [tolC] group (HUW48_10080 [tolC], HUW48_11830 [tolC], HUW48_13155 [tolC], HUW48_15300 [tolC], HUW48_19300 [tolC], HUW48_21160 [tolC], HUW48_21400 [tolC], HUW48_21610 [tolC], HUW48_21800 [tolC], HUW48_25650 [tolC])
lpxA -> KDO2-lipid A

Genes
HUW48_01650: N-acetylmuramoyl-L-alanine amidase [K01448; EC 3.5.1.28]
HUW48_02255: trypsin-like peptidase domain-containing protein [K04771; EC 3.4.21.107]
HUW48_17700: trypsin-like peptidase domain-containing protein [K04771; EC 3.4.21.107]
HUW48_20315: Do family serine endopeptidase [K04771; EC 3.4.21.107]
HUW48_10070: efflux RND transporter periplasmic adaptor subunit [K03585]
HUW48_11755: efflux RND transporter periplasmic adaptor subunit [K03585]
HUW48_13145: efflux RND transporter periplasmic adaptor subunit [K03585]
HUW48_15295: efflux RND transporter periplasmic adaptor subunit [K03585]
HUW48_17320: efflux RND transporter periplasmic adaptor subunit [K03585]
HUW48_21395: efflux RND transporter periplasmic adaptor subunit [K03585]
HUW48_10075: efflux RND transporter permease subunit [K18138]
HUW48_11760: efflux RND transporter permease subunit [K18138]
HUW48_13150: efflux RND transporter permease subunit [K18138]
HUW48_15290: efflux RND transporter permease subunit [K18138]
HUW48_17315: efflux RND transporter permease subunit [K18138]
HUW48_21390: multidrug efflux RND transporter permease subunit [K18138]
HUW48_10080: TolC family protein [K12340]
HUW48_11830: TolC family protein [K12340]
HUW48_13155: TolC family protein [K12340]
HUW48_15300: TolC family protein [K12340]
HUW48_19300: TolC family protein [K12340]
HUW48_21160: TolC family protein [K12340]
HUW48_21400: TolC family protein [K12340]
HUW48_21610: TolC family protein [K12340]
HUW48_21800: TolC family protein [K12340]
HUW48_25650: TolC family protein [K12340]
lpxA (HUW48_19255): acyl-ACP--UDP-N-acetylglucosamine O-acyltransferase [K00677; EC 2.3.1.129]

This pathway is Cationic antimicrobial peptide (CAMP) resistance - Adhaeribacter radiodurans.
KEGG pathway add01503
Class: Human Diseases > Drug resistance: antimicrobial

Cationic antimicrobial peptides (CAMPs) play an important role in host defense against microbial infection and are key components of the innate immune response. These are found among all classes of life ranging from prokaryotes to humans. In addition to the natural peptides, thousands of synthetic variants have been produced. CAMPs weaken the integrity of the bacterial inner and outer membranes and subsequently kill bacterial cells. On the other hand, bacteria have developed a number of mechanisms against CAMPs. These resistance mechanisms include decreased affinity to CAMPs by substitution of anionic cell surface constituents with cationic molecules; biosynthesis and crosslinking of cell envelope components; external trapping mechanisms that bind or neutralize the CAMPs by direct secretion of proteins, or the release of CAMPs binding molecules from the host cell surface; membrane efflux pumps; and production of peptidases.

Related pathways
Amino sugar and nucleotide sugar metabolism; Lipopolysaccharide biosynthesis; Two-component system
